pyrimidine deoxyribonucleotides de novo biosynthesis IV in Saccharina latissima
Subsystem of 16bestgem Saccharina latissima FEMALE, a genome-scale metabolic model of Saccharina latissima. It holds 5 reactions and 33 genes.

- CDP + a reduced thioredoxin → dCDP + an oxidized thioredoxin + H2O in the cytosol. CDPREDUCT-RXN, encoded by (S_latissima_F_contig1440_3227_1) or (S_latissima_F_contig50_12600_1) or (S_latissima_F_contig2775_8622_1 and S_latissima_F_contig1497_3517_1 and S_latissima_F_contig208_6280_1) or (S_latissima_F_contig133_2488_1) or (S_latissima_F_contig238_7452_1) or (S_latissima_F_contig1497_3517_1 and S_latissima_F_contig208_6280_1) or (S_latissima_F_contig2775_8622_1) or (S_latissima_F_contig208_6280_1) or (S_latissima_F_contig1497_3517_1) or (S_latissima_F_contig52_12902_1).
- ATP + dCDP → ADP + dCTP in the cytosol. ATP:nucleoside-diphosphate phosphatransferase, encoded by (S_latissima_F_contig110_871_1) or (S_latissima_F_contig832_16217_1) or (S_latissima_F_contig1357_2632_1) or (S_latissima_F_contig337_10053_1) or (S_latissima_F_contig440_11779_1) or (S_latissima_F_contig313_9570_1) or (S_latissima_F_contig4168_11400_1) or (S_latissima_F_contig2775_8622_1) or (S_latissima_F_contig52_12911_1) or (S_latissima_F_contig869_16547_1) or (S_latissima_F_contig1497_3517_1) or (S_latissima_F_contig318_9668_1) or (S_latissima_F_contig208_6280_1) or (S_latissima_F_contig511_12778_1) or (S_latissima_F_contig440_11779_1 and S_latissima_F_contig318_9668_1) or (S_latissima_F_contig2775_8622_1 and S_latissima_F_contig1497_3517_1 and S_latissima_F_contig208_6280_1) or (S_latissima_F_contig337_10054_1) or (S_latissima_F_contig353_10340_1) or (S_latissima_F_contig323_9804_1) or (S_latissima_F_contig511_12778_1 and S_latissima_F_contig313_9570_1) or (S_latissima_F_contig1497_3517_1 and S_latissima_F_contig208_6280_1).
- a 5,10-methylenetetrahydrofolate + dUMP → dTMP + a 7,8-dihydrofolate in the cytosol. 5,10-Methylenetetrahydrofolate:dUMP C-methyltransferase, encoded by (S_latissima_F_contig576_13530_1) or (S_latissima_F_contig889_16723_1) or (S_latissima_F_contig2036_6140_1 and S_latissima_F_contig1124_1029_1) or (S_latissima_F_contig1283_2141_1) or (S_latissima_F_contig804_15918_1 and S_latissima_F_contig356_10392_1) or (S_latissima_F_contig1124_1029_1) or (S_latissima_F_contig804_15918_1) or (S_latissima_F_contig2036_6140_1) or (S_latissima_F_contig1519_3638_1).
- ATP + dTMP → ADP + dTDP in the cytosol. ATP:dTMP phosphotransferase, encoded by (S_latissima_F_contig144_3206_1) or (S_latissima_F_contig2_5939_1) or (S_latissima_F_contig2036_6146_1).
- ATP + dTDP → dTTP + ADP in the cytosol. ATP:nucleoside-diphosphate phosphatransferase, encoded by (S_latissima_F_contig511_12778_1) or (S_latissima_F_contig313_9570_1) or (S_latissima_F_contig2775_8622_1) or (S_latissima_F_contig1357_2632_1) or (S_latissima_F_contig110_871_1) or (S_latissima_F_contig52_12911_1) or (S_latissima_F_contig869_16547_1) or (S_latissima_F_contig440_11779_1 and S_latissima_F_contig318_9668_1) or (S_latissima_F_contig832_16217_1) or (S_latissima_F_contig208_6280_1) or (S_latissima_F_contig4168_11400_1) or (S_latissima_F_contig1497_3517_1 and S_latissima_F_contig208_6280_1) or (S_latissima_F_contig318_9668_1) or (S_latissima_F_contig337_10054_1) or (S_latissima_F_contig337_10053_1) or (S_latissima_F_contig440_11779_1) or (S_latissima_F_contig1497_3517_1) or (S_latissima_F_contig2775_8622_1 and S_latissima_F_contig1497_3517_1 and S_latissima_F_contig208_6280_1) or (S_latissima_F_contig353_10340_1) or (S_latissima_F_contig323_9804_1) or (S_latissima_F_contig511_12778_1 and S_latissima_F_contig313_9570_1).